# Phenylalanine, tyrosine and tryptophan biosynthesis - Ruegeria sp. THAF33
KEGG pathway rut00400
Organism: Ruegeria sp. THAF33 (Prokaryotes > Bacteria > Alphaproteobacteria > Ruegeria)
Projected from a reference pathway through KEGG orthologs, so not all of it need apply to this organism.
Class: Metabolism > Amino acid metabolism

[Shikimate pathway, phosphoenolpyruvate + erythrose-4P => chorismate (module M00022, complete in this genome)]
(1) Phosphoenolpyruvate + D-Erythrose 4-phosphate => 2-Dehydro-3-deoxy-D-arabino-heptonate 7-phosphate. Phosphoenolpyruvate + D-Erythrose 4-phosphate + H2O <=> 2-Dehydro-3-deoxy-D-arabino-heptonate 7-phosphate + Orthophosphate (R01826, EC 2.5.1.54). Catalysed by 3-deoxy-7-phosphoheptulonate synthase: aroH (FIU92_07650).
(2) 2-Dehydro-3-deoxy-D-arabino-heptonate 7-phosphate => 3-Dehydroquinate. 2-Dehydro-3-deoxy-D-arabino-heptonate 7-phosphate <=> 3-Dehydroquinate + Orthophosphate (R03083, EC 4.2.3.4). Catalysed by 3-dehydroquinate synthase: aroB (FIU92_06410).
(3) 3-Dehydroquinate <=> 3-Dehydroshikimate. 3-Dehydroquinate <=> 3-Dehydroshikimate + H2O (R03084, EC 4.2.1.10). Catalysed by 3-dehydroquinate dehydratase II: yqhS (FIU92_07565).
(4) 3-Dehydroshikimate <=> Shikimate. Shikimate + NADP+ <=> 3-Dehydroshikimate + NADPH + H+ (R02413, EC 1.1.1.25). Catalysed by shikimate dehydrogenase: aroE (FIU92_16475).
(5) Shikimate => Shikimate 3-phosphate. ATP + Shikimate <=> ADP + Shikimate 3-phosphate (R02412, EC 2.7.1.71). Catalysed by shikimate kinase: aroK (FIU92_06405).
(6) Shikimate 3-phosphate <=> 5-O-(1-Carboxyvinyl)-3-phosphoshikimate. Phosphoenolpyruvate + Shikimate 3-phosphate <=> Orthophosphate + 5-O-(1-Carboxyvinyl)-3-phosphoshikimate (R03460, EC 2.5.1.19). Catalysed by 3-phosphoshikimate 1-carboxyvinyltransferase: aroA (FIU92_03205).
(7) 5-O-(1-Carboxyvinyl)-3-phosphoshikimate => Chorismate. 5-O-(1-Carboxyvinyl)-3-phosphoshikimate <=> Chorismate + Orthophosphate (R01714, EC 4.2.3.5). Catalysed by chorismate synthase: aroC (FIU92_15925).

[Tryptophan biosynthesis, chorismate => tryptophan (module M00023, complete in this genome)]
(1) Chorismate => Anthranilate. Chorismate + Ammonia <=> Anthranilate + Pyruvate + H2O (R00985, EC 4.1.3.27). Catalysed by anthranilate synthase component I: trpE (FIU92_08240); anthranilate synthase component II: trpG (FIU92_08250). Alternatively: Chorismate + L-Glutamine <=> Anthranilate + Pyruvate + L-Glutamate (R00986, EC 4.1.3.27). Catalysed by anthranilate synthase component I: trpE; anthranilate synthase component II: trpG.
(2) Anthranilate <=> N-(5-Phospho-D-ribosyl)anthranilate. N-(5-Phospho-D-ribosyl)anthranilate + Diphosphate <=> Anthranilate + 5-Phospho-alpha-D-ribose 1-diphosphate (R01073, EC 2.4.2.18). Catalysed by anthranilate phosphoribosyltransferase: trpD (FIU92_08255).
(3) N-(5-Phospho-D-ribosyl)anthranilate <=> 1-(2-Carboxyphenylamino)-1-deoxy-D-ribulose 5-phosphate (R03509, EC 5.3.1.24). Catalysed by phosphoribosylanthranilate isomerase: trpF (FIU92_03250).
(4) 1-(2-Carboxyphenylamino)-1-deoxy-D-ribulose 5-phosphate <=> Indoleglycerol phosphate. 1-(2-Carboxyphenylamino)-1-deoxy-D-ribulose 5-phosphate <=> Indoleglycerol phosphate + CO2 + H2O (R03508, EC 4.1.1.48). Catalysed by indole-3-glycerol phosphate synthase: trpC (FIU92_08260).
(5) Indoleglycerol phosphate <=> L-Tryptophan. L-Serine + Indoleglycerol phosphate <=> L-Tryptophan + D-Glyceraldehyde 3-phosphate + H2O (R02722, EC 4.2.1.20). Catalysed by tryptophan synthase alpha chain: trpA (FIU92_03295); tryptophan synthase beta chain: trpB (FIU92_03260).

[Phenylalanine biosynthesis, chorismate => phenylpyruvate => phenylalanine (module M00024, partly present)]
(1) Chorismate <=> Prephenate (R01715, EC 5.4.99.5). Catalysed by chorismate mutase: pchB1 (FIU92_02445).
(2) Prephenate => Phenylpyruvate. Prephenate <=> Phenylpyruvate + H2O + CO2 (R01373, EC 4.2.1.51, 4.2.1.91). Catalysed by cyclohexadienyl dehydratase: pheC (FIU92_20980); prephenate dehydratase: pheA (FIU92_14240).
(3) Phenylpyruvate <=> L-Phenylalanine. L-Phenylalanine + 2-Oxoglutarate <=> Phenylpyruvate + L-Glutamate (R00694, EC 2.6.1.1, 2.6.1.9). Catalysed by aspartate aminotransferase: aspC4 (FIU92_18280), FIU92_10465; aspartate aminotransferase: tyrB (FIU92_17015); histidinol-phosphate aminotransferase: hisC1 (FIU92_03850), hisC3 (FIU92_20625), hisC2 (FIU92_13200).

[Further reactions]
* Prephenate <=> 3-(4-Hydroxyphenyl)pyruvate. Prephenate + NAD+ <=> 3-(4-Hydroxyphenyl)pyruvate + CO2 + NADH + H+ (R01728, EC 1.3.1.12). Catalysed by cyclohexadieny/prephenate dehydrogenase: FIU92_13195.
* 3-(4-Hydroxyphenyl)pyruvate <=> L-Tyrosine. L-Tyrosine + 2-Oxoglutarate <=> 3-(4-Hydroxyphenyl)pyruvate + L-Glutamate (R00734, EC 2.6.1.1, 2.6.1.9). Catalysed by aspartate aminotransferase: aspC4, FIU92_10465; aspartate aminotransferase: tyrB; histidinol-phosphate aminotransferase: hisC1, hisC3, hisC2.
* L-Arogenate => L-Tyrosine. L-Arogenate + NAD+ <=> L-Tyrosine + CO2 + NADH + H+ (R00732, EC 1.3.1.43). Catalysed by cyclohexadieny/prephenate dehydrogenase: FIU92_13195.
* L-Arogenate => L-Phenylalanine. L-Arogenate <=> L-Phenylalanine + H2O + CO2 (R00691, EC 4.2.1.51, 4.2.1.91). Catalysed by cyclohexadienyl dehydratase: pheC; prephenate dehydratase: pheA.
* Indoleglycerol phosphate <=> Indole. Indoleglycerol phosphate <=> Indole + D-Glyceraldehyde 3-phosphate (R02340, EC 4.2.1.20). Catalysed by tryptophan synthase alpha chain: trpA; tryptophan synthase beta chain: trpB.
* Indole => L-Tryptophan. L-Serine + Indole <=> L-Tryptophan + H2O (R00674, EC 4.2.1.20). Catalysed by tryptophan synthase alpha chain: trpA; tryptophan synthase beta chain: trpB.

[Modules complete in this genome]
* Shikimate pathway, phosphoenolpyruvate + erythrose-4P => chorismate (M00022)
* Tryptophan biosynthesis, chorismate => tryptophan (M00023)
